Dimethylallyl diphosphate biosynthesis in Semnornis frantzii

Class: Isoprenoid biosynthesis. Proteins placed by automatic annotation (unreviewed entries).

Sub-pathway: dimethylallyl diphosphate from isopentenyl diphosphate
Step 1 of 1: isopentenyl-diphosphate Delta-isomerase (EC 5.3.3.2). Genes: Idi1 (SEMFRA_R09244, A0A7L2I7K6)
  isopentenyl diphosphate = dimethylallyl diphosphate [RHEA:23284]
